L-isoleucine biosynthesis in Nonomuraea mesophila

Class: Amino-acid biosynthesis. Proteins placed by automatic annotation (unreviewed entries).

Sub-pathway: 2-oxobutanoate from pyruvate
Step 1 of 3: (R)-citramalate synthase (EC 2.3.3.21). Genes: E1295_02650 (A0A4R5FX15)
  pyruvate + acetyl-CoA + H2O = (3R)-citramalate + CoA + H(+) [RHEA:19045]

Sub-pathway: L-isoleucine from 2-oxobutanoate
Step 1 of 4: acetolactate synthase (EC 2.2.1.6). Genes: ilvN (E1295_02510, A0A4R5FXQ6), E1295_02505 (A0A4V2ZBV6)
  2 pyruvate + H(+) = (2S)-2-acetolactate + CO2 [RHEA:25249]
Step 2 of 4: ketol-acid reductoisomerase (NADP(+)) (EC 1.1.1.86); ketol-acid reductoisomerase [NAD(P)(+)] (EC 1.1.1.383). Genes: ilvC (E1295_02515, A0A4R5FWW3)
  (2R)-2,3-dihydroxy-3-methylbutanoate + NADP(+) = (2S)-2-acetolactate + NADPH + H(+) [RHEA:22068]
  (2R,3R)-2,3-dihydroxy-3-methylpentanoate + NADP(+) = (S)-2-ethyl-2-hydroxy-3-oxobutanoate + NADPH + H(+) [RHEA:13493]
Step 3 of 4: dihydroxy-acid dehydratase (EC 4.2.1.9). Genes: ilvD (E1295_19725, A0A4R5FG75), ilvD (E1295_08180, A0A4R5FU12)
  (2R,3R)-2,3-dihydroxy-3-methylpentanoate = (S)-3-methyl-2-oxopentanoate + H2O [RHEA:27694]
  (2R)-2,3-dihydroxy-3-methylbutanoate = 3-methyl-2-oxobutanoate + H2O [RHEA:24809]
Step 4 of 4: branched-chain-amino-acid transaminase (EC 2.6.1.42). Genes: E1295_02625 (A0A4R5FY05)
  L-isoleucine + 2-oxoglutarate = (S)-3-methyl-2-oxopentanoate + L-glutamate [RHEA:24801]
  L-leucine + 2-oxoglutarate = 4-methyl-2-oxopentanoate + L-glutamate [RHEA:18321]
  L-valine + 2-oxoglutarate = 3-methyl-2-oxobutanoate + L-glutamate [RHEA:24813]

Not placed at a step:
Other members. Genes: E1295_38005 (A0A4V2Z6Q0)
